MapMan bin: RNA processing > organelle machinery > RNA modification > C-to-U RNA editing > RNA editing factor (ORRM)
Species: Vanilla planifolia
Database: MapMan bin assignment (PLAZA 5.0)
Identifier: 16.11.3.3.2
Parent bin: RNA processing > organelle machinery > RNA modification > C-to-U RNA editing

Genes assigned to this bin (6):
- HPP92_011786
- HPP92_024925
- HPP92_026869
- HPP92_016546
- HPP92_005942
- HPP92_002205
